TRNA-queuosine biosynthesis in Altericroceibacterium spongiae

Class: tRNA modification. Proteins placed by automatic annotation (unreviewed entries).

Member: preQ1 synthase (EC 1.7.1.13). Genes: queF (D6851_10100, A0A420EKL6)
  7-aminomethyl-7-carbaguanine + 2 NADP(+) = 7-cyano-7-carbaguanine + 2 NADPH + 3 H(+) [RHEA:13409]
Member: tRNA-guanosine(34) preQ1 transglycosylase (EC 2.4.2.29). Genes: tgt (D6851_14650, A0A420ECG3)
  7-aminomethyl-7-carbaguanine + guanosine(34) in tRNA = 7-aminomethyl-7-carbaguanosine(34) in tRNA + guanine [RHEA:24104]
Member: S-adenosylmethionine:tRNA ribosyltransferase-isomerase (EC 2.4.99.17). Genes: queA (D6851_14665, A0A420ECG9)
  7-aminomethyl-7-carbaguanosine(34) in tRNA + S-adenosyl-L-methionine = epoxyqueuosine(34) in tRNA + adenine + L-methionine + 2 H(+) [RHEA:32155]
Member: epoxyqueuosine reductase (EC 1.17.99.6). Genes: queH (D6851_11960, A0A420EFH7)
  epoxyqueuosine(34) in tRNA + AH2 = queuosine(34) in tRNA + A + H2O [RHEA:32159]
